Organism: Aurantimicrobium minutum KNC, genome GCF_002355535.1 (Actinomycetota); 3 of 4 orthologous groups of one pathway present.

- ProB, Glutamate 5-kinase (COG0263; EC 2.7.2.11): AUMI_RS03330 (WP_096381299.1, 260 aa)
  L-glutamate + ATP = L-glutamyl 5-phosphate + ADP
- ProA, Gamma-glutamyl phosphate reductase (COG0014; EC 1.2.1.41): AUMI_RS03325 (WP_096381297.1, 423 aa)
  L-glutamate 5-semialdehyde + phosphate + NADP(+) = L-glutamyl 5-phosphate + NADPH + H(+)
- ProC, Pyrroline-5-carboxylate reductase (COG0345; EC 1.5.1.2): AUMI_RS07505 (WP_096383082.1, 270 aa)
  (1) L-proline + NAD(+) = (S)-1-pyrroline-5-carboxylate + NADH + 2 H(+). (2) L-proline + NADP(+) = (S)-1-pyrroline-5-carboxylate + NADPH + 2 H(+)
Not found in this genome: OCDMu (COG2423)

Pathway or system: Proline biosynthesis.
